UDP-N-acetyl-alpha-D-glucosamine biosynthesis in Sulfuricurvum kujiense DSM 16994

Class: Nucleotide-sugar biosynthesis. Proteins placed by automatic annotation (unreviewed entries).

Sub-pathway: UDP-N-acetyl-alpha-D-glucosamine from N-acetyl-alpha-D-glucosamine 1-phosphate
Step 1 of 1: UDP-N-acetylglucosamine diphosphorylase (EC 2.7.7.23); glucosamine-1-phosphate N-acetyltransferase (EC 2.3.1.157). Genes: glmU (Sulku_1112, E4TWF7)
  N-acetyl-alpha-D-glucosamine 1-phosphate + UTP + H(+) = UDP-N-acetyl-alpha-D-glucosamine + diphosphate [RHEA:13509]
  alpha-D-glucosamine 1-phosphate + acetyl-CoA = N-acetyl-alpha-D-glucosamine 1-phosphate + CoA + H(+) [RHEA:13725]
